A KEGG organism pathway
Organism: Enterobacter chuandaensis (Prokaryotes > Bacteria > Enterobacteria > Enterobacter)
The steps and any description are KEGG's general ones. This genome's genes are matched to them by orthology.
Only part of this genome's gene assignments is listed here.

[Reactions]
- O-1-Alk-1-enyl-2-acyl-sn-glycero-3-phosphoethanolamine => 1-(1-Alkenyl)-sn-glycero-3-phosphoethanolamine. O-1-Alk-1-enyl-2-acyl-sn-glycero-3-phosphoethanolamine + H2O <=> 1-(1-Alkenyl)-sn-glycero-3-phosphoethanolamine + Carboxylate (R07379, EC 3.1.1.4). Catalysed by phospholipase A1/A2: pldA (RQP59_22720).
- 1-Radyl-2-acyl-sn-glycero-3-phosphocholine => 1-Organyl-2-lyso-sn-glycero-3-phosphocholine. 1-Radyl-2-acyl-sn-glycero-3-phosphocholine + H2O <=> 1-Organyl-2-lyso-sn-glycero-3-phosphocholine + Carboxylate (R07387, EC 3.1.1.4). Catalysed by phospholipase A1/A2: pldA.

This pathway is Ether lipid metabolism - Enterobacter chuandaensis.
KEGG pathway echu00565
Class: Metabolism > Lipid metabolism
